One subsystem of EMBL GEMs Butyrivibrio hungatei NK4A153, a genome-scale metabolic model of Butyrivibrio hungatei NK4A153: 108 reactions and 37 genes.
The model file names no subsystems; reactions are grouped by the subsystem or pathway that their identifiers have in BiGG, VMH, KEGG or MetaCyc, so a group may be only a fragment of its pathway.

1. 3-oxoacyl-[acyl-carrier-protein] reductase (n-C4:0), EC 1.1.1.100
   Acetoacetyl-ACP + H+ + NADPH <=> (3R)-3-Hydroxyacyl-[acyl-carrier protein] + NADP+  (cytosol)
   Genes: WP_026656760.1 or WP_026667157.1 or WP_027208566.1

2. 3-hydroxyacyl-[acyl-carrier-protein] dehydratase (n-C4:0), EC 4.2.1.58
   (3R)-3-Hydroxyacyl-[acyl-carrier protein] => But-2-enoyl-[acyl-carrier protein] + H2O  (cytosol)
   Genes: WP_026655946.1

3. Enoyl-[acyl-carrier-protein] reductase (NADH) (n-C4:0), EC 2.3.1.-
   But-2-enoyl-[acyl-carrier protein] + H+ + NADH => Butyryl-ACP (n-C4:0ACP) + NAD+  (cytosol)
   Genes: WP_027208481.1

4. 3-oxoacyl-[acyl-carrier-protein] synthase (n-C6:0), EC 2.3.1.86
   Butyryl-ACP (n-C4:0ACP) + H+ + Malonyl-[acyl-carrier protein] => 3-Oxohexanoyl-[acyl-carrier protein] + Acyl carrier protein + CO2  (cytosol)
   Genes: WP_027208482.1

5. 3-oxoacyl-[acyl-carrier-protein] reductase (n-C6:0), EC 2.3.1.86
   3-Oxohexanoyl-[acyl-carrier protein] + H+ + NADPH <=> (R)-3-Hydroxyhexanoyl-[acyl-carrier protein] + NADP+  (cytosol)
   Genes: WP_026656760.1 or WP_026667157.1 or WP_027208566.1

6. 3-hydroxyacyl-[acyl-carrier-protein] dehydratase (n-C6:0), EC 4.2.1.59
   (R)-3-Hydroxyhexanoyl-[acyl-carrier protein] => H2O + Trans-Hex-2-enoyl-[acyl-carrier protein]  (cytosol)
   Genes: WP_026655946.1

7. Enoyl-[acyl-carrier-protein] reductase (NADH) (n-C6:0), EC 2.3.1.-
   H+ + NADH + Trans-Hex-2-enoyl-[acyl-carrier protein] => Hexanoyl-ACP (n-C6:0ACP) + NAD+  (cytosol)
   Genes: WP_027208481.1

8. 3-oxoacyl-[acyl-carrier-protein] synthase (n-C8:0), EC 2.3.1.86
   H+ + Hexanoyl-ACP (n-C6:0ACP) + Malonyl-[acyl-carrier protein] => 3-Oxooctanoyl-[acyl-carrier protein] + Acyl carrier protein + CO2  (cytosol)
   Genes: WP_027208482.1

9. 3-oxoacyl-[acyl-carrier-protein] reductase (n-C8:0), EC 2.3.1.86
   3-Oxooctanoyl-[acyl-carrier protein] + H+ + NADPH <=> (R)-3-Hydroxyoctanoyl-[acyl-carrier protein] + NADP+  (cytosol)
   Genes: WP_026656760.1 or WP_026667157.1 or WP_027208566.1

10. 3-hydroxyacyl-[acyl-carrier-protein] dehydratase (n-C8:0), EC 4.2.1.59
   (R)-3-Hydroxyoctanoyl-[acyl-carrier protein] => H2O + Trans-Oct-2-enoyl-[acyl-carrier protein]  (cytosol)
   Genes: WP_026655946.1

11. Enoyl-[acyl-carrier-protein] reductase (NADH) (n-C8:0), EC 2.3.1.-
   H+ + NADH + Trans-Oct-2-enoyl-[acyl-carrier protein] => NAD+ + Octanoyl-ACP (n-C8:0ACP)  (cytosol)
   Genes: WP_027208481.1

12. 3-oxoacyl-[acyl-carrier-protein] synthase (n-C10:0), EC 2.3.1.86
   H+ + Malonyl-[acyl-carrier protein] + Octanoyl-ACP (n-C8:0ACP) => 3-Oxodecanoyl-[acyl-carrier protein] + Acyl carrier protein + CO2  (cytosol)
   Genes: WP_027208482.1

13. 3-oxoacyl-[acyl-carrier-protein] reductase (n-C10:0), EC 2.3.1.86
   3-Oxodecanoyl-[acyl-carrier protein] + H+ + NADPH <=> (R)-3-Hydroxydecanoyl-[acyl-carrier protein] + NADP+  (cytosol)
   Genes: WP_026656760.1 or WP_026667157.1 or WP_027208566.1

14. 3-hydroxyacyl-[acyl-carrier-protein] dehydratase (n-C10:0), EC 4.2.1.59
   (R)-3-Hydroxydecanoyl-[acyl-carrier protein] => H2O + Trans-Dec-2-enoyl-[acyl-carrier protein]  (cytosol)
   Genes: WP_026655946.1

15. Enoyl-[acyl-carrier-protein] reductase (NADH) (n-C10:0), EC 2.3.1.-
   H+ + NADH + Trans-Dec-2-enoyl-[acyl-carrier protein] => Decanoyl-ACP (n-C10:0ACP) + NAD+  (cytosol)
   Genes: WP_027208481.1

16. 3-oxoacyl-[acyl-carrier-protein] synthase (n-C12:0), EC 2.3.1.86
   Decanoyl-ACP (n-C10:0ACP) + H+ + Malonyl-[acyl-carrier protein] => 3-Oxododecanoyl-[acyl-carrier protein] + Acyl carrier protein + CO2  (cytosol)
   Genes: WP_027208482.1

17. 3-oxoacyl-[acyl-carrier-protein] reductase (n-C12:0), EC 2.3.1.86
   3-Oxododecanoyl-[acyl-carrier protein] + H+ + NADPH <=> (R)-3-Hydroxydodecanoyl-[acyl-carrier protein] + NADP+  (cytosol)
   Genes: WP_026656760.1 or WP_026667157.1 or WP_027208566.1

18. 3-hydroxyacyl-[acyl-carrier-protein] dehydratase (n-C12:0), EC 4.2.1.59
   (R)-3-Hydroxydodecanoyl-[acyl-carrier protein] => H2O + Trans-Dodec-2-enoyl-[acyl-carrier protein]  (cytosol)
   Genes: WP_026655946.1

19. Enoyl-[acyl-carrier-protein] reductase (NADH) (n-C12:0), EC 2.3.1.-
   H+ + NADH + Trans-Dodec-2-enoyl-[acyl-carrier protein] => Dodecanoyl-ACP (n-C12:0ACP) + NAD+  (cytosol)
   Genes: WP_027208481.1

20. 3-oxoacyl-[acyl-carrier-protein] synthase (n-C14:0), EC 2.3.1.86
   Dodecanoyl-ACP (n-C12:0ACP) + H+ + Malonyl-[acyl-carrier protein] => 3-Oxotetradecanoyl-[acyl-carrier protein] + Acyl carrier protein + CO2  (cytosol)
   Genes: WP_027208482.1

21. 3-oxoacyl-[acyl-carrier-protein] reductase (n-C14:0), EC 2.3.1.86
   3-Oxotetradecanoyl-[acyl-carrier protein] + H+ + NADPH <=> (R)-3-Hydroxytetradecanoyl-[acyl-carrier protein] + NADP+  (cytosol)
   Genes: WP_026656760.1 or WP_026667157.1 or WP_027208566.1

22. 3-hydroxyacyl-[acyl-carrier-protein] dehydratase (n-C14:0), EC 4.2.1.59
   (R)-3-Hydroxytetradecanoyl-[acyl-carrier protein] => H2O + Trans-Tetradec-2-enoyl-[acyl-carrier protein]  (cytosol)
   Genes: WP_026655946.1

23. Enoyl-[acyl-carrier-protein] reductase (NADH) (n-C14:0), EC 2.3.1.-
   H+ + NADH + Trans-Tetradec-2-enoyl-[acyl-carrier protein] => Myristoyl-ACP (n-C14:0ACP) + NAD+  (cytosol)
   Genes: WP_027208481.1

24. 3-oxoacyl-[acyl-carrier-protein] synthase (n-C16:0), EC 2.3.1.86
   H+ + Malonyl-[acyl-carrier protein] + Myristoyl-ACP (n-C14:0ACP) => 3-Oxohexadecanoyl-[acyl-carrier protein] + Acyl carrier protein + CO2  (cytosol)
   Genes: WP_027208482.1

25. 3-oxoacyl-[acyl-carrier-protein] reductase (n-C16:0), EC 2.3.1.86
   3-Oxohexadecanoyl-[acyl-carrier protein] + H+ + NADPH <=> R-3-hydroxypalmitoyl-[acyl-carrier protein] + NADP+  (cytosol)
   Genes: WP_026656760.1 or WP_026667157.1 or WP_027208566.1

26. 3-hydroxyacyl-[acyl-carrier-protein] dehydratase (n-C16:0), EC 4.2.1.59
   R-3-hydroxypalmitoyl-[acyl-carrier protein] => H2O + Trans-Hexadec-2-enoyl-[acyl-carrier protein]  (cytosol)
   Genes: WP_026655946.1

27. Enoyl-[acyl-carrier-protein] reductase (NADH) (n-C16:0), EC 1.3.1.9
   H+ + NADH + Trans-Hexadec-2-enoyl-[acyl-carrier protein] => NAD+ + Palmitoyl-ACP (n-C16:0ACP)  (cytosol)
   Genes: WP_027208481.1

28. 3-oxoacyl-[acyl-carrier-protein] synthase (n-C18:0), EC 2.3.1.41
   H+ + Malonyl-[acyl-carrier protein] + Palmitoyl-ACP (n-C16:0ACP) => 3-Oxooctadecanoyl-[acyl-carrier protein] + Acyl carrier protein + CO2  (cytosol)
   Genes: WP_027208482.1

29. 3-oxoacyl-[acyl-carrier-protein] reductase (n-C18:0), EC 1.1.1.100
   3-Oxooctadecanoyl-[acyl-carrier protein] + H+ + NADPH <=> (R)-3-Hydroxyoctadecanoyl-[acyl-carrier protein] + NADP+  (cytosol)
   Genes: WP_026656760.1 or WP_026667157.1 or WP_027208566.1

30. 3-hydroxyacyl-[acyl-carrier-protein] dehydratase (n-C18:0), EC 4.2.1.61
   (R)-3-Hydroxyoctadecanoyl-[acyl-carrier protein] => H2O + Trans-octadec-2-enoyl-[acyl-carrier protein]  (cytosol)
   Genes: WP_026655946.1

31. Enoyl-[acyl-carrier-protein] reductase (NADH) (n-C18:0), EC 1.3.1.9
   H+ + NADH + Trans-octadec-2-enoyl-[acyl-carrier protein] => NAD+ + Octadecanoyl-ACP (n-C18:0ACP)  (cytosol)
   Genes: WP_027208481.1

32. Acyl-[acyl-carrier-protein] synthetase (n-C14:0), EC 6.2.1.20
   Acyl carrier protein + ATP + Tetradecanoate (n-C14:0) => AMP + Myristoyl-ACP (n-C14:0ACP) + Diphosphate  (cytosol)

33. Acyl-[acyl-carrier-protein] synthetase  (n-C16:0), EC 6.2.1.20
   Acyl carrier protein + ATP + Hexadecanoate (n-C16:0) => AMP + Palmitoyl-ACP (n-C16:0ACP) + Diphosphate  (cytosol)

34. Acyl-[acyl-carrier-protein] synthetase  (n-C16:1)
   Acyl carrier protein + ATP + Hexadecenoate (n-C16:1) => AMP + Cis-hexadec-9-enoyl-[acyl-carrier protein] (n-C16:1) + Diphosphate  (cytosol)

35. 3-oxoacyl-[acyl-carrier-protein] synthase (n-C18:1), EC 2.3.1.179
   H+ + Cis-hexadec-9-enoyl-[acyl-carrier protein] (n-C16:1) + Malonyl-[acyl-carrier protein] => 3-oxo-cis-vacc-11-enoyl-[acyl-carrier protein] + Acyl carrier protein + CO2  (cytosol)
   Genes: WP_027208482.1

36. 3-oxoacyl-[acyl-carrier-protein] reductase (n-C18:1), EC 1.1.1.100
   3-oxo-cis-vacc-11-enoyl-[acyl-carrier protein] + H+ + NADPH => (R)-3-hydroxy-cis-vacc-11-enoyl-[acyl-carrier protein] + NADP+  (cytosol)
   Genes: WP_026656760.1 or WP_026667157.1 or WP_027208566.1

37. 3-hydroxyacyl-[acyl-carrier-protein] dehydratase (n-C18:1), EC 4.2.1.61
   (R)-3-hydroxy-cis-vacc-11-enoyl-[acyl-carrier protein] => H2O + Trans-3-cis-11-vacceoyl-[acyl-carrier protein]  (cytosol)
   Genes: WP_026655946.1

38. Enoyl-[acyl-carrier-protein] reductase (NADH) (n-C18:1), EC 1.3.1.9
   H+ + NADH + Trans-3-cis-11-vacceoyl-[acyl-carrier protein] => NAD+ + Cis-octadec-11-enoyl-[acyl-carrier protein] (n-C18:1)  (cytosol)
   Genes: WP_027208481.1

39. Acyl-[acyl-carrier-protein] synthetase  (n-C18:1)
   Acyl carrier protein + ATP + Octadecenoate (n-C18:1) => AMP + Cis-octadec-11-enoyl-[acyl-carrier protein] (n-C18:1) + Diphosphate  (cytosol)

40. Acyl-[acyl-carrier-protein] synthetase  (n-C18:0), EC 6.2.1.20
   Acyl carrier protein + ATP + Octadecanoate (n-C18:0) => AMP + Octadecanoyl-ACP (n-C18:0ACP) + Diphosphate  (cytosol)

41. Acyl-[acyl-carrier-protein] synthetase  (n-C10:0), EC 6.2.1.20
   Acyl carrier protein + ATP + Decanoate (n-C10:0) => AMP + Decanoyl-ACP (n-C10:0ACP) + Diphosphate  (cytosol)

42. Trans-2-decenoyl-ACP isomerase
   Trans-Dec-2-enoyl-[acyl-carrier protein] <=> Cis-dec-3-enoyl-[acyl-carrier protein] (n-C10:1)  (cytosol)

43. 3-oxoacyl-[acyl-carrier-protein] synthase (n-C12:1), EC 2.3.1.41
   Cis-dec-3-enoyl-[acyl-carrier protein] (n-C10:1) + H+ + Malonyl-[acyl-carrier protein] => 3-oxo-cis-dodec-5-enoyl-[acyl-carrier protein] + Acyl carrier protein + CO2  (cytosol)
   Genes: WP_027208482.1

44. 3-oxoacyl-[acyl-carrier-protein] reductase (n-C12:1), EC 1.1.1.100
   3-oxo-cis-dodec-5-enoyl-[acyl-carrier protein] + H+ + NADPH => (R)-3-hydroxy-cis-dodec-5-enoyl-[acyl-carrier protein] + NADP+  (cytosol)
   Genes: WP_026656760.1 or WP_026667157.1 or WP_027208566.1

45. 3-hydroxyacyl-[acyl-carrier-protein] dehydratase (n-C12:1), EC 4.2.1.61
   (R)-3-hydroxy-cis-dodec-5-enoyl-[acyl-carrier protein] => H2O + Trans-3-cis-5-dodecenoyl-[acyl-carrier protein]  (cytosol)
   Genes: WP_026655946.1

46. Enoyl-[acyl-carrier-protein] reductase (NADH) (n-C12:1), EC 1.3.1.9
   H+ + NADH + Trans-3-cis-5-dodecenoyl-[acyl-carrier protein] => Cis-dodec-5-enoyl-[acyl-carrier protein] (n-C12:1) + NAD+  (cytosol)
   Genes: WP_027208481.1

47. 3-oxoacyl-[acyl-carrier-protein] synthase (n-C14:1), EC 2.3.1.41
   Cis-dodec-5-enoyl-[acyl-carrier protein] (n-C12:1) + H+ + Malonyl-[acyl-carrier protein] => 3-oxo-cis-myristol-7-eoyl-[acyl-carrier protein] + Acyl carrier protein + CO2  (cytosol)
   Genes: WP_027208482.1

48. 3-oxoacyl-[acyl-carrier-protein] reductase (n-C14:1), EC 1.1.1.100
   3-oxo-cis-myristol-7-eoyl-[acyl-carrier protein] + H+ + NADPH => (R)-3-hydroxy-cis-myristol-7-eoyl-[acyl-carrier protein] + NADP+  (cytosol)
   Genes: WP_026656760.1 or WP_026667157.1 or WP_027208566.1

49. 3-hydroxyacyl-[acyl-carrier-protein] dehydratase (n-C14:1), EC 4.2.1.61
   (R)-3-hydroxy-cis-myristol-7-eoyl-[acyl-carrier protein] => H2O + Trans-3-cis-7-myristoleoyl-[acyl-carrier protein]  (cytosol)
   Genes: WP_026655946.1

50. Enoyl-[acyl-carrier-protein] reductase (NADH) (n-C14:1), EC 1.3.1.9
   H+ + NADH + Trans-3-cis-7-myristoleoyl-[acyl-carrier protein] => NAD+ + Cis-tetradec-7-enoyl-[acyl-carrier protein] (n-C14:1)  (cytosol)
   Genes: WP_027208481.1

51. 3-oxoacyl-[acyl-carrier-protein] synthase (n-C16:1), EC 2.3.1.41
   H+ + Malonyl-[acyl-carrier protein] + Cis-tetradec-7-enoyl-[acyl-carrier protein] (n-C14:1) => 3-oxo-cis-palm-9-eoyl-[acyl-carrier protein] + Acyl carrier protein + CO2  (cytosol)
   Genes: WP_027208482.1

52. 3-oxoacyl-[acyl-carrier-protein] reductase (n-C16:1), EC 1.1.1.100
   3-oxo-cis-palm-9-eoyl-[acyl-carrier protein] + H+ + NADPH => (R)-3-hydroxy-cis-palm-9-eoyl-[acyl-carrier protein] + NADP+  (cytosol)
   Genes: WP_026656760.1 or WP_026667157.1 or WP_027208566.1

53. 3-hydroxyacyl-[acyl-carrier-protein] dehydratase (n-C16:1), EC 4.2.1.61
   (R)-3-hydroxy-cis-palm-9-eoyl-[acyl-carrier protein] => H2O + Trans-3-cis-9-palmitoleoyl-[acyl-carrier protein]  (cytosol)
   Genes: WP_026655946.1

54. Enoyl-[acyl-carrier-protein] reductase (NADH) (n-C16:1), EC 1.3.1.9
   H+ + NADH + Trans-3-cis-9-palmitoleoyl-[acyl-carrier protein] => Cis-hexadec-9-enoyl-[acyl-carrier protein] (n-C16:1) + NAD+  (cytosol)
   Genes: WP_027208481.1

55. D-alanine-D-alanine ligase (reversible), EC 6.3.2.4
   2 D-Alanine + ATP <=> ADP + D-Alanyl-D-alanine + H+ + Phosphate  (cytosol)
   Genes: WP_026656425.1

56. UDP-N-acetylmuramoyl-L-alanyl-D-glutamyl-meso-2,6-diaminopimeloyl-D-alanyl-D-alanine synthetase, EC 6.3.2.10
   D-Alanyl-D-alanine + ATP + UDP-N-acetylmuramoyl-L-alanyl-D-gamma-glutamyl-meso-2,6-diaminopimelate => ADP + H+ + Phosphate + UDP-N-acetylmuramoyl-L-alanyl-D-glutamyl-meso-2,6-diaminopimeloyl-D-alanyl-D-alanine  (cytosol)
   Genes: WP_051199104.1

57. Phospho-N-acetylmuramoyl-pentapeptide-transferase (meso-2,6-diaminopimelate), EC 2.7.8.13
   Undecaprenyl phosphate + UDP-N-acetylmuramoyl-L-alanyl-D-glutamyl-meso-2,6-diaminopimeloyl-D-alanyl-D-alanine => Undecaprenyl-diphospho-N-acetylmuramoyl-L-alanyl-D-glutamyl-meso-2,6-diaminopimeloyl-D-alanyl-D-alanine + UMP  (cytosol)
   Genes: WP_027208782.1

58. UDP-N-acetylglucosamine-N-acetylmuramyl-(pentapeptide)pyrophosphoryl-undecaprenol N-acetylglucosamine transferase, EC 2.4.1.227
   UDP-N-acetyl-D-glucosamine + Undecaprenyl-diphospho-N-acetylmuramoyl-L-alanyl-D-glutamyl-meso-2,6-diaminopimeloyl-D-alanyl-D-alanine => H+ + Undecaprenyl-diphospho-N-acetylmuramoyl-(N-acetylglucosamine)-L-ala-D-glu-meso-2,6-diaminopimeloyl-D-ala-D-ala + UDP  (cytosol)
   Genes: WP_081670648.1

59. Fatty-acid-CoA ligase (decanoate transport via vectoral Co-A coupling)
   ATP [cytosol] + CoA [cytosol] + Decanoate (n-C10:0) [periplasm] + H+ [periplasm] => AMP [cytosol] + Decanoyl-CoA (n-C10:0CoA) [cytosol] + H+ [cytosol] + Diphosphate [cytosol]
   Genes: WP_027208357.1

60. Fatty-acid-CoA thioesterase (decanoate), EC 3.1.2.2
   Decanoyl-CoA (n-C10:0CoA) + H2O => CoA + Decanoate (n-C10:0) + H+  (cytosol)

61. Fatty-acid-CoA ligase (dodecanoate transport via vectoral Co-A coupling)
   ATP [cytosol] + CoA [cytosol] + Dodecanoate (n-C12:0) [periplasm] + H+ [periplasm] => AMP [cytosol] + Dodecanoyl-CoA (n-C12:0CoA) [cytosol] + H+ [cytosol] + Diphosphate [cytosol]
   Genes: WP_027208357.1

62. Fatty-acid-CoA ligase (tetradecanoate transport via vectoral Co-A coupling)
   ATP [cytosol] + CoA [cytosol] + H+ [periplasm] + Tetradecanoate (n-C14:0) [periplasm] => AMP [cytosol] + H+ [cytosol] + Diphosphate [cytosol] + Tetradecanoyl-CoA (n-C14:0CoA) [cytosol]
   Genes: WP_027208357.1

63. Fatty-acid-CoA thioesterase (tetradecanoate), EC 3.1.2.2
   H2O + Tetradecanoyl-CoA (n-C14:0CoA) => CoA + H+ + Tetradecanoate (n-C14:0)  (cytosol)

64. Fatty-acid-CoA ligase (tetradecenoate transport via vectoral Co-A coupling)
   ATP [cytosol] + CoA [cytosol] + H+ [periplasm] + Tetradecenoate (n-C14:1) [periplasm] => AMP [cytosol] + H+ [cytosol] + Diphosphate [cytosol] + Tetradecenoyl-CoA (n-C14:1CoA) [cytosol]
   Genes: WP_027208357.1

65. Fatty-acid-CoA ligase (hexadecanoate transport via vectoral Co-A coupling)
   ATP [cytosol] + CoA [cytosol] + H+ [periplasm] + Hexadecanoate (n-C16:0) [periplasm] => AMP [cytosol] + H+ [cytosol] + Palmitoyl-CoA (n-C16:0CoA) [cytosol] + Diphosphate [cytosol]
   Genes: WP_027208357.1

66. Fatty-acid-CoA thioesterase (hexadecanoate), EC 3.1.2.22
   H2O + Palmitoyl-CoA (n-C16:0CoA) => CoA + H+ + Hexadecanoate (n-C16:0)  (cytosol)

67. Fatty-acid-CoA ligase (hexadecenoate transport via vectoral Co-A coupling)
   ATP [cytosol] + CoA [cytosol] + H+ [periplasm] + Hexadecenoate (n-C16:1) [periplasm] => AMP [cytosol] + H+ [cytosol] + Hexadecenoyl-CoA (n-C16:1CoA) [cytosol] + Diphosphate [cytosol]
   Genes: WP_027208357.1

68. Fatty-acid-CoA thioesterase (hexadecenoate)
   H2O + Hexadecenoyl-CoA (n-C16:1CoA) => CoA + H+ + Hexadecenoate (n-C16:1)  (cytosol)

69. Fatty-acid-CoA ligase (octadecanoate transport via vectoral Co-A coupling)
   ATP [cytosol] + CoA [cytosol] + H+ [periplasm] + Octadecanoate (n-C18:0) [periplasm] => AMP [cytosol] + H+ [cytosol] + Diphosphate [cytosol] + Stearoyl-CoA (n-C18:0CoA) [cytosol]
   Genes: WP_027208357.1

70. Fatty-acid-CoA ligase (octadecenoate transport via vectoral Co-A coupling)
   ATP [cytosol] + CoA [cytosol] + H+ [periplasm] + Octadecenoate (n-C18:1) [periplasm] => AMP [cytosol] + H+ [cytosol] + Octadecenoyl-CoA (n-C18:1CoA) [cytosol] + Diphosphate [cytosol]
   Genes: WP_027208357.1

71. Fatty-acid-CoA thioesterase (octadecenoate)
   H2O + Octadecenoyl-CoA (n-C18:1CoA) => CoA + H+ + Octadecenoate (n-C18:1)  (cytosol)

72. Fatty-acid-CoA ligase (hexanoate transport via vectoral Co-A coupling)
   ATP [cytosol] + CoA [cytosol] + H+ [periplasm] + Hexanoate (n-C6:0) [periplasm] => AMP [cytosol] + H+ [cytosol] + Hexanoyl-CoA (n-C6:0CoA) [cytosol] + Diphosphate [cytosol]
   Genes: WP_027208357.1

73. Fatty-acid-CoA thioesterase (hexanoate)
   H2O + Hexanoyl-CoA (n-C6:0CoA) => CoA + H+ + Hexanoate (n-C6:0)  (cytosol)

74. Fatty-acid-CoA ligase (octanoate transport via vectoral Co-A coupling)
   ATP [cytosol] + CoA [cytosol] + H+ [periplasm] + Octanoate (n-C8:0) [periplasm] => AMP [cytosol] + H+ [cytosol] + Octanoyl-CoA (n-C8:0CoA) [cytosol] + Diphosphate [cytosol]
   Genes: WP_027208357.1

75. Glucosamine-1-phosphate N-acetyltransferase, EC 2.3.1.157
   Acetyl-CoA + D-Glucosamine 1-phosphate => N-Acetyl-D-glucosamine 1-phosphate + CoA + H+  (cytosol)
   Genes: WP_027209252.1

76. UDP-N-acetylglucosamine diphosphorylase, EC 2.7.7.23
   N-Acetyl-D-glucosamine 1-phosphate + H+ + UTP => Diphosphate + UDP-N-acetyl-D-glucosamine  (cytosol)
   Genes: WP_026656128.1 or WP_027209252.1

77. UDP-N-acetylglucosamine 1-carboxyvinyltransferase, EC 2.5.1.7
   Phosphoenolpyruvate + UDP-N-acetyl-D-glucosamine => Phosphate + UDP-N-acetyl-3-O-(1-carboxyvinyl)-D-glucosamine  (cytosol)
   Genes: WP_026667489.1

78. UDP-N-acetylenolpyruvoylglucosamine reductase, EC 1.3.1.98
   H+ + NADPH + UDP-N-acetyl-3-O-(1-carboxyvinyl)-D-glucosamine => NADP+ + UDP-N-acetylmuramate  (cytosol)
   Genes: WP_027209407.1

79. UDP-N-acetylmuramoyl-L-alanine synthetase, EC 6.3.2.8
   L-Alanine + ATP + UDP-N-acetylmuramate => ADP + H+ + Phosphate + UDP-N-acetylmuramoyl-L-alanine  (cytosol)
   Genes: WP_027209219.1

80. UDP-N-acetylmuramoyl-L-alanyl-D-glutamate synthetase, EC 6.3.2.9
   ATP + D-Glutamate + UDP-N-acetylmuramoyl-L-alanine => ADP + H+ + Phosphate + UDP-N-acetylmuramoyl-L-alanyl-D-glutamate  (cytosol)
   Genes: WP_027208783.1

81. UDP-N-acetylmuramoyl-L-alanyl-D-glutamyl-meso-2,6-diaminopimelate synthetase, EC 6.3.2.13
   Meso-2,6-Diaminoheptanedioate + ATP + UDP-N-acetylmuramoyl-L-alanyl-D-glutamate => ADP + H+ + Phosphate + UDP-N-acetylmuramoyl-L-alanyl-D-gamma-glutamyl-meso-2,6-diaminopimelate  (cytosol)
   Genes: WP_026667728.1

82. Alpha-D-glucose cytidylyltransferase, EC 2.7.7.33
   CTP + D-Glucose 1-phosphate + H+ <=> Diphosphate + CDP-glucose  (cytosol)
   Genes: WP_026656752.1

83. CDP glucose 4 6 dehydratase, EC 4.2.1.45
   CDP-glucose => H2O + CDP-4-dehydro-6-deoxy-D-glucose  (cytosol)

84. CDP 4 dehydro 6 deoxyglucose reductase
   H+ + NADH + CDP-4-dehydro-6-deoxy-D-glucose => H2O + NAD+ + CDP-4-dehydro-3-6-dideoxy-D-glucose  (cytosol)

85. CDP abequose synthase
   H+ + NADH + CDP-4-dehydro-3-6-dideoxy-D-glucose => NAD+ + CDP-abequose  (cytosol)

86. Glucose-1-phosphate thymidylyltransferase, EC 2.7.7.24
   DTTP + D-Glucose 1-phosphate + H+ => DTDPglucose + Diphosphate  (cytosol)
   Genes: WP_026656752.1 or WP_027208544.1

87. DTDPglucose 4,6-dehydratase, EC 4.2.1.46
   DTDPglucose => DTDP-4-dehydro-6-deoxy-D-glucose + H2O  (cytosol)
   Genes: WP_027208176.1 or WP_027208543.1 or WP_027209175.1 or WP_027209481.1

88. DTDP-4-dehydrorhamnose 3,5-epimerase, EC 5.1.3.13
   DTDP-4-dehydro-6-deoxy-D-glucose => DTDP-4-dehydro-6-deoxy-L-mannose  (cytosol)
   Genes: WP_026655779.1

89. DTDP-4-dehydrorhamnose reductase, EC 1.1.1.133
   DTDP-4-dehydro-6-deoxy-L-mannose + H+ + NADPH => DTDP-L-rhamnose + NADP+  (cytosol)
   Genes: WP_027209196.1

90. Glutamine-fructose-6-phosphate transaminase, EC 2.6.1.16
   D-Fructose 6-phosphate + L-Glutamine => D-Glucosamine 6-phosphate + L-Glutamate  (cytosol)
   Genes: WP_027209006.1

91. Phosphoglucosamine mutase, EC 5.4.2.10
   D-Glucosamine 1-phosphate <=> D-Glucosamine 6-phosphate  (cytosol)
   Genes: WP_026656609.1

92. Glutamate racemase, EC 5.1.1.3
   D-Glutamate <=> L-Glutamate  (cytosol)
   Genes: WP_026667296.1

93. Murein D,D-carboxypeptidase (murein5p3p) (periplasm), EC 3.4.16.4
   H2O + Two linked disacharide pentapeptide and tripeptide murein units (uncrosslinked, middle of chain) => D-Alanine + Two linked disacharide tetrapeptide and tripeptide murein units (uncrosslinked, middle of chain)  (extracellular space)
   Genes: WP_051198968.1 or WP_081670607.1

94. Murein polymerizing transglycosylase
   2 Undecaprenyl-diphospho-N-acetylmuramoyl-(N-acetylglucosamine)-L-ala-D-glu-meso-2,6-diaminopimeloyl-D-ala-D-ala => 2 H+ + Two linked disacharide pentapeptide murein units (uncrosslinked, middle of chain) + 2 Undecaprenyl diphosphate  (extracellular space)
   Genes: WP_081670734.1

95. Murein crosslinking transpeptidase 1A:(A2pm->D-ala) (periplasm)
   Two linked disacharide pentapeptide murein units (uncrosslinked, middle of chain) => D-Alanine + Two disacharide linked murein units, pentapeptide crosslinked tetrapeptide (A2pm->D-ala) (middle of chain)  (extracellular space)
   Genes: WP_027208368.1 or WP_081670734.1

96. Murein D,D-carboxypeptidase (murein5px4p) (periplasm), EC 3.4.16.4
   H2O + Two disacharide linked murein units, pentapeptide crosslinked tetrapeptide (A2pm->D-ala) (middle of chain) => D-Alanine + Two disacharide linked murein units, tetrapeptide corsslinked tetrapeptide (A2pm->D-ala) (middle of chain)  (extracellular space)
   Genes: WP_051198968.1 or WP_081670607.1

97. Murein crosslinking transpeptidase 1B:(A2pm->A2pm) (periplasm)
   Two linked disacharide pentapeptide murein units (uncrosslinked, middle of chain) => D-Alanyl-D-alanine + Two disacharide linked murein units, pentapeptide corsslinked tripeptide (A2pm->A2pm) (middle of chain)  (extracellular space)
   Genes: WP_081670734.1

98. Murein D,D-carboxypeptidase (murein5p5p) (periplasm), EC 3.4.16.4
   H2O + Two linked disacharide pentapeptide murein units (uncrosslinked, middle of chain) => D-Alanine + Two linked disacharide pentapeptide and tetrapeptide murein units (uncrosslinked, middle of chain)  (extracellular space)
   Genes: WP_051198968.1 or WP_081670607.1

99. Murein D,D-carboxypeptidase (murein5p4p) (periplasm), EC 3.4.16.4
   H2O + Two linked disacharide pentapeptide and tetrapeptide murein units (uncrosslinked, middle of chain) => D-Alanine + Two linked disacharide tetrapeptide murein units (uncrosslinked, middle of chain)  (extracellular space)
   Genes: WP_051198968.1 or WP_081670607.1

100. Murein polymerizing transglycosylase 2 (three linked units)
   Two linked disacharide pentapeptide murein units (uncrosslinked, middle of chain) + Undecaprenyl-diphospho-N-acetylmuramoyl-(N-acetylglucosamine)-L-ala-D-glu-meso-2,6-diaminopimeloyl-D-ala-D-ala => H+ + Three linked disacharide pentapeptide murein units (uncrosslinked, middle of chain) + Undecaprenyl diphosphate  (extracellular space)
   Genes: WP_081670734.1

101. Murein crosslinking transpeptidase 1A:(A2pm->D-ala) (periplasm)
   Three linked disacharide pentapeptide murein units (uncrosslinked, middle of chain) => 2 D-Alanine + Three disacharide linked murein units (pentapeptide crosslinked tetrapeptide (A2pm->D-ala) tetrapeptide corsslinked tetrapeptide (A2pm->D-ala)) (middle of chain)  (extracellular space)
   Genes: WP_027208368.1 or WP_081670734.1

102. Murein D,D-carboxypeptidase (murein5px4px4p) (periplasm), EC 3.4.16.4
   H2O + Three disacharide linked murein units (pentapeptide crosslinked tetrapeptide (A2pm->D-ala) tetrapeptide corsslinked tetrapeptide (A2pm->D-ala)) (middle of chain) => D-Alanine + Three disacharide linked murein units (tetrapeptide crosslinked tetrapeptide (A2pm->D-ala) & tetrapeptide corsslinked tetrapeptide (A2pm->D-ala)) (middle of chain)  (extracellular space)
   Genes: WP_051198968.1 or WP_081670607.1

103. O-antigen Acetyl-Transferase
   Acetyl-CoA + Undecaprenyl diphosphate galactose-rhamnose-mannose-abequose => CoA + Undecaprenyl diphosphate galactose-rhamnose-mannose-abequose-acetyl  (cytosol)

104. Undecaprenyl-diphosphatase
   H2O + Undecaprenyl diphosphate => H+ + Phosphate + Undecaprenyl phosphate  (cytosol)
   Genes: WP_026667425.1 or WP_051199008.1

105. UDPglucose 6-dehydrogenase, EC 1.1.1.22
   H2O + 2 NAD+ + UDPglucose => 3 H+ + 2 NADH + UDP-D-glucuronate  (cytosol)
   Genes: WP_027209263.1

106. GDP-mannose mannosyl hydrolase
   GDP-D-mannose + H2O => GDP + H+ + D-Mannose  (cytosol)

107. GDP-mannose phyrophosphatase, EC 3.6.1.21
   GDP-D-mannose + H2O => GMP + 2 H+ + D-Mannose 1-phosphate  (cytosol)

108. Mannose-1-phosphate guanylyltransferase (GDP), EC 2.7.7.22
   GDP + H+ + D-Mannose 1-phosphate => GDP-D-mannose + Phosphate  (cytosol)
   Genes: WP_027209411.1

Genes: WP_026655946.1, WP_026656760.1, WP_026667157.1, WP_027208566.1, WP_027208482.1, WP_026656425.1, WP_027208481.1, WP_027208357.1, WP_027209252.1, WP_026656752.1, WP_027208544.1, WP_027209006.1, WP_026667296.1, WP_027209411.1, WP_027208368.1, WP_081670734.1, WP_051198968.1, WP_081670607.1, WP_027208782.1, WP_026656609.1, WP_026655779.1, WP_027209196.1, WP_027208176.1, WP_027208543.1, WP_027209175.1, WP_027209481.1, WP_026667728.1, WP_026667489.1, WP_026656128.1, WP_081670648.1, WP_027208783.1, WP_027209219.1, WP_027209407.1, WP_026667425.1, WP_051199008.1, WP_027209263.1, WP_051199104.1

Subsystem: Cell Envelope Biosynthesis